# Tight junction - Pseudopodoces humilis (Tibetan ground-tit)
KEGG pathway phi04530
Organism: Pseudopodoces humilis (Tibetan ground-tit) (Eukaryotes > Animals > Birds > Passeriformes)
Genes are placed on KEGG's reference pathway by orthology. The organism may not use every step.
Class: Cellular Processes > Cellular community - eukaryotes

Tight junctions (TJs) are essential for establishing a selectively permeable barrier to diffusion through the paracellular space between neighboring cells. TJs are composed of at least three types of transmembrane protein -occludin, claudin and junctional adhesion molecules (JAMs)- and a cytoplasmic 'plaque' consisting of many different proteins that form large complexes. These are proposed to be involved in junction assembly, barrier regulation, cell polarity, gene transcription, and other pathways.

Interactions and regulation (reference wiring, genes placed by orthology)
- Key: -> activation, -| inhibition, => induced expression, =| repressed expression, --- binding, -+- dissociation, ..> indirect effect, -/- lost interaction, ... state change.
- CDC42 -> PARD6G/PARD6A/PARD6B
- PARD6G/PARD6A/PARD6B --- PALS1; PRKCI/PRKCZ
- PRKCI/PRKCZ --- AMOT/AMOTL2/AMOTL1
- PRKCI/PRKCZ -> PARD3; LLGL2/LLGL1 (phosphorylation)
- AMOT/AMOTL2/AMOTL1 -| ARHGAP17
- ARHGAP17 -| CDC42; RAC1
- PARD3 -| TIAM1
- TIAM1 -> RAC1
- LLGL2/LLGL1 --- DLG1; SCRIB
- PALS1 --- MPP4; PATJ; MPDZ
- PATJ --- AMOT/AMOTL2/AMOTL1
- MPDZ --- AMOT/AMOTL2/AMOTL1
- PPP2CA group (PPP2CA, PPP2CB, PPP2R1A, PPP2R2B, PPP2R2C, PPP2R2A, PPP2R2D) -| PRKCI/PRKCZ (dephosphorylation)
- NF2/LOC102105995 -| AMOT/AMOTL2/AMOTL1
- CLDN5 group (CLDN5, CLDN23, CLDN22, CLDN11, CLDN10, CLDN2, CLDN19, CLDN25, CLDN18, CLDN20, CLDN34, CLDN12, CLDN14, CLDN16, CLDN1, LOC102101226, LOC102101408, LOC102101603, LOC102107915, LOC102109493, LOC102112065) --- CLDN5 group
- CLDN5 group --- TJP3; PARD3; TJP1
- TJP3 --- PATJ
- TJP1 --- TJAP1
- TJAP1 --- the complex of DLG3 + DLG2
- TJP1 --- CGNL1
- CGNL1 -| ARHGEF2
- ARHGEF2 -> RHOA
- RHOA -> GATA4
- GATA4 => CLDN5 group
- OCLN --- OCLN
- OCLN --- PARD3; TJP1
- F11R/JAM2/JAM3 --- F11R/JAM2/JAM3
- F11R/JAM2/JAM3 --- PARD3; TJP1
- POPDC1 --- POPDC1
- POPDC1 --- TJP1
- NEDD4/NEDD4L ubiquitinates DLG3
- MARVELD3/102100490 [MARVELD3] --- MARVELD3/102100490 [MARVELD3]
- MARVELD3/102100490 [MARVELD3] -| MAP3K1
- MAP3K1 -> MAPK10/MAPK9/MAPK8 (phosphorylation)
- MAPK10/MAPK9/MAPK8 -> JUN (phosphorylation)
- JUN => 102099297 [CD1]/102101250 [CD1]
- TJP1 -| YBX3
- CFTR --- TJP1; NHERF1
- NHERF1 --- EZR/RDX/MSN
- EZR/RDX/MSN --- ACTB/ACTG1/102110255 [ACTB_G1]
- HSPA4 -| TJP1
- the complex of CDK4 + SYMPK + YBX3 --- CDK4
- the complex of CDK4 + SYMPK + YBX3 -> CCND1
- the complex of CDK4 + SYMPK + YBX3 => PCNA
- the complex of CDK4 + SYMPK + YBX3 =| ERBB2; RUNX1
- Calcium cation -> MAP3K5
- MAP3K5 -> MAP2K7
- MAP2K7 -> MAPK10/MAPK9/MAPK8
- MAPK10/MAPK9/MAPK8 -> SRC
- SRC -> TJP1; OCLN (phosphorylation)
- PRKCE -> EZR/RDX/MSN (phosphorylation)
- TJP1 --- CTTN/102107692 [CTTN]
- CTTN/102107692 [CTTN] --- ACTR2 group (ACTR2, ACTR3, ACTR3B, ARPC5, ARPC5L, ARPC4, ARPC3, ARPC1A, ARPC1B, ARPC2); ACTB/ACTG1/102110255 [ACTB_G1]; WHAMM/WAS
- PPP2CA group -| OCLN (dephosphorylation)
- the complex of ACTR2 group + ACTB/ACTG1/102110255 [ACTB_G1] + WHAMM/WAS --- ACTR2 group
- PARD3 -> PATJ
- RAB13 -| PRKACB
- IGSF5 --- IGSF5
- IGSF5 --- MAGI1
- MAGI1 --- SYNPO; ACTN4/ACTN1
- ACTN4/ACTN1 --- MICALL2
- MICALL2 --- RAB8A/RAB8B; RAB13
- PRKCI/PRKCZ -| EPB41L4B (phosphorylation)
- PRKCI/PRKCZ --- PARD6G/PARD6A/PARD6B
- PRKCI/PRKCZ -> STK11 (phosphorylation)
- EPB41L4B -> ARHGEF18
- ARHGEF18 -> RHOA
- ARHGEF18 --- PATJ
- RHOA -> ROCK1/ROCK2
- ROCK1/ROCK2 -> MYL2
- STK11 -> PRKAA2 group (PRKAA2, PRKAA1, PRKAB1, PRKAB2, PRKAG3, PRKAG1, PRKAG2) (phosphorylation)
- STK11 -> ARHGEF18
- PRKAA2 group -> MYL2 (phosphorylation, indirect effect)
- MYL2 -> MYH10 group (MYH10, MYH9, MYH11, MYL6, MYL9, MYL12B, LOC102103352)
- ACTB/ACTG1/102110255 [ACTB_G1] --- SYNPO; ACTN4/ACTN1
- MARVELD2 --- MARVELD2
- MARVELD2 --- TJP1; TUBA1B group (TUBA1B, TUBAL3, TUBA8, 102101979 [TUBA], 102102778 [TUBA], 102103785 [TUBA], 102103964 [TUBA], 102114428 [TUBA])
- TUBA1B group -> CDC42
- CDC42 -> WHAMM/WAS
- WHAMM/WAS --- ACTR2 group; ACTB/ACTG1/102110255 [ACTB_G1]
- ACTR2 group --- ACTB/ACTG1/102110255 [ACTB_G1]
- TJP1 --- TUBA1B group
- F11R --- F11R
- F11R --- AFDN
- AFDN --- TJP1/TJP2; RAP1A
- RAP1A -> ITGB1 (indirect effect)
- TJP1/TJP2 --- RAPGEF2
- RAPGEF2 -> RAP2C
- RAP2C -| RHOA
- F11R --- RAPGEF6; TJP1/TJP2
- RAPGEF6 -> RAP1A

Genes
- CDK4 (102103942): cyclin-dependent kinase 4 [K02089; EC 2.7.11.22]
- PPP2R1A (102099118): serine/threonine-protein phosphatase 2A 65 kDa regulatory subunit A alpha isoform [K03456]
- PARD3 (102111133): partitioning defective protein 3 [K04237]
- PRKACB (102112800): cAMP-dependent protein kinase catalytic subunit beta isoform X1 [K04345; EC 2.7.11.11]
- RAP1A (102112636): ras-related protein Rap-1A isoform X1 [K04353]
- PPP2R2B (102105305): serine/threonine-protein phosphatase 2A 55 kDa regulatory subunit B beta isoform [K04354]
- PPP2R2C (102105717): protein phosphatase 2, regulatory subunit B, gamma isoform X1 [K04354]
- PPP2R2A (102107324): serine/threonine-protein phosphatase 2A 55 kDa regulatory subunit B alpha isoform isoform X1 [K04354]
- PPP2R2D (102114376): serine/threonine-protein phosphatase 2A 55 kDa regulatory subunit B delta isoform [K04354]
- PPP2CA (102100299): serine/threonine-protein phosphatase 2A catalytic subunit alpha isoform [K04382; EC 3.1.3.16]
- PPP2CB (102109205): serine/threonine-protein phosphatase 2A catalytic subunit beta isoform [K04382; EC 3.1.3.16]
- RAC1 (102111634): ras-related C3 botulinum toxin substrate 1 [K04392]
- CDC42 (102106254): cell division control protein 42 homolog [K04393]
- MAP3K1 (102103765): mitogen-activated protein kinase kinase kinase 1 [K04416; EC 2.7.11.25]
- MAP3K5 (102104081): mitogen-activated protein kinase kinase kinase 5 isoform X2 [K04426; EC 2.7.11.25]
- MAP2K7 (102100701): dual specificity mitogen-activated protein kinase kinase 7 isoform X1 [K04431; EC 2.7.12.2]
- MAPK10 (102099159): mitogen-activated protein kinase 10 isoform X2 [K04440; EC 2.7.11.24]
- MAPK9 (102106744): mitogen-activated protein kinase 9 [K04440; EC 2.7.11.24]
- MAPK8 (102114724): mitogen-activated protein kinase 8 isoform X1 [K04440; EC 2.7.11.24]
- JUN (102112236): transcription factor AP-1 [K04448]
- CCND1 (102099659): G1/S-specific cyclin-D1 [K04503]
- RHOA (102104637): transforming protein RhoA [K04513]
- ROCK1 (102100951): rho-associated protein kinase 1 isoform X1 [K04514; EC 2.7.11.39]
- PCNA (102102468): proliferating cell nuclear antigen [K04802]
- CACNA1D (102103301): voltage-dependent L-type calcium channel subunit alpha-1D [K04851]
- CFTR (102114534): cystic fibrosis transmembrane conductance regulator [K05031; EC 5.6.1.6]
- ERBB2 (102108835): receptor tyrosine-protein kinase erbB-2 [K05083; EC 2.7.10.1]
- MAGI1 (102107229): atrophin-1 interacting protein 3 (BAI1-associated protein 1) [K05631]
- ACTB (102106742): actin, cytoplasmic 1 [K05692]
- 102110255: actin, cytoplasmic type 5 [K05692]
- ACTG1 (102111224): actin, cytoplasmic 2 [K05692]
- ACTN4 (102100036): alpha-actinin-4 [K05699]
- ACTN1 (102100480): alpha-actinin-1 isoform X5 [K05699]
- TJP1 (102108685): tight junction protein 1 [K05701]
- AFDN (102106095): afadin [K05702]
- SRC (102105012): proto-oncogene tyrosine-protein kinase Src [K05704; EC 2.7.10.2]
- ITGB1 (102112472): integrin beta-1 isoform X2 [K05719]
- TIAM1 (102109961): T-lymphoma invasion and metastasis-inducing protein 1 [K05731]
- WAS (102112094): wiskott-Aldrich syndrome protein [K05747]
- ARPC5 (102103094): actin-related protein 2\/3 complex subunit 5 [K05754]
- ARPC5L (102107070): actin-related protein 2\/3 complex subunit 5-like protein [K05754]
- ARPC4 (102106430): actin-related protein 2\/3 complex subunit 4 [K05755]
- ARPC3 (102112004): actin-related protein 2\/3 complex subunit 3 [K05756]
- ARPC1A (102107600): actin-related protein 2\/3 complex subunit 1A [K05757]
- ARPC1B (102108021): actin-related protein 2\/3 complex subunit 1B [K05757]
- ARPC2 (102114535): actin-related protein 2\/3 complex subunit 2 [K05758]
- RDX (102100105): radixin [K05762]
- MSN (102102950): moesin [K05763]
- PRKCI (102103497): protein kinase C iota type isoform X1 [K06069; EC 2.7.11.13]
- LOC102101226 (102101226): claudin [K06087]
- CLDN5 (102101404): claudin-5 [K06087]
- LOC102101408 (102101408): claudin [K06087]
- CLDN23 (102101572): claudin-23 [K06087]
- LOC102101603 (102101603): claudin [K06087]
- CLDN22 (102102734): claudin [K06087]
- CLDN11 (102103137): claudin-11 [K06087]
- CLDN10 (102103773): claudin-10 isoform X1 [K06087]
- LOC102107915 (102107915): claudin [K06087]
- CLDN2 (102108457): claudin-2 [K06087]
- CLDN19 (102109312): claudin-19 [K06087]
- LOC102109493 (102109493): claudin [K06087]
- CLDN25 (102110167): putative claudin-25 [K06087]
- CLDN18 (102110534): claudin-18 isoform X1 [K06087]
- CLDN20 (102110948): claudin-20 [K06087]
- LOC102112065 (102112065): claudin [K06087]
- CLDN34 (102112406): claudin-34 [K06087]
- CLDN12 (102112473): claudin-12 [K06087]
- CLDN14 (102113876): claudin-14 [K06087]
- CLDN16 (102114553): claudin-16 [K06087]
- CLDN1 (102114736): claudin-1 [K06087]
- OCLN (102109862): occludin [K06088]
- F11R (102107460): junctional adhesion molecule A [K06089]
- PALS1 (102104872): MAGUK p55 subfamily member 5 [K06091]
- PATJ (102113986): InaD-like protein [K06092]
- PARD6G (102102603): partitioning defective 6 homolog gamma [K06093]
- PARD6A (102109616): partitioning defective 6 homolog alpha isoform X2 [K06093]
- PARD6B (102109903): partitioning defective 6 homolog beta [K06093]
- LLGL2 (102101908): lethal(2) giant larvae protein homolog 2 isoform X2 [K06094]
- LLGL1 (102113252): lethal(2) giant larvae protein homolog 1 isoform X1 [K06094]
- MPDZ (102108390): multiple PDZ domain protein [K06095]
- TJP3 (102112389): tight junction protein 3 [K06097]
- TJP2 (102104576): tight junction protein 2 [K06098]
- YBX3 (102102719): cold shock domain protein A [K06099]
- SYMPK (102112592): symplekin [K06100]
- AMOTL2 (102104481): angiomotin like [K06104]
- AMOTL1 (102108121): angiomotin like [K06104]
- TJAP1 (102114371): tight junction protein 4 [K06105]
- 102107692: hematopoietic lineage cell-specific protein isoform X1 [K06106]
- CTTN (102114455): src substrate cortactin isoform X1 [K06106]
- RAB13 (102109995): ras-related protein Rab-13 [K06109]
- 102099297: T-cell surface glycoprotein CD1b-3-like [K06448]
- 102101250: antigen-presenting glycoprotein CD1d-like [K06448]
- JAM2 (102103007): junctional adhesion molecule B isoform X1 [K06735]
- JAM3 (102114191): junctional adhesion molecule 3 [K06785]
- IGSF5 (102111034): junctional adhesion molecule 4 [K06786]
- PRKAA2 (102111333): 5'-AMP-activated protein kinase catalytic subunit alpha-2 [K07198; EC 2.7.11.31]
- PRKAA1 (102111653): 5'-AMP-activated protein kinase catalytic subunit alpha-1 [K07198; EC 2.7.11.31]
- PRKAB1 (102108217): 5'-AMP-activated protein kinase subunit beta-1 isoform X2 [K07199]
- PRKAB2 (102110041): 5'-AMP-activated protein kinase subunit beta-2 isoform X1 [K07199]
- PRKAG3 (102100656): 5'-AMP-activated protein kinase subunit gamma-3 [K07200]
- PRKAG1 (102103273): 5'-AMP-activated protein kinase subunit gamma-1 [K07200]
- PRKAG2 (102105447): 5'-AMP-activated protein kinase subunit gamma-2 isoform X1 [K07200]
- STK11 (102112772): serine/threonine-protein kinase STK11 [K07298; EC 2.7.11.1]
- 102101979: tubulin alpha-8 chain [K07374]
- TUBA1B (102102341): tubulin alpha-1A chain isoform X1 [K07374]
- 102102778: tubulin alpha-1C chain [K07374]
- 102103785: tubulin alpha-5 chain [K07374]
- 102103964: tubulin alpha-4A chain [K07374]
- TUBAL3 (102105884): tubulin alpha chain-like 3 [K07374]
- TUBA8 (102110798): tubulin alpha-8 chain [K07374]
- 102114428: tubulin alpha-3 chain-like [K07374]
- RAP2C (102107492): Ras-related protein Rap-2C [K07839]
- RAB8A (102113707): ras-related protein Rab-8A [K07901]
- RAB8B (102102618): ras-related protein Rab-8B isoform X1 [K07902]
- EZR (102114037): ezrin [K08007]
- RAPGEF2 (102109398): rap guanine nucleotide exchange factor 2 isoform X1 [K08018]
- RAPGEF6 (102114600): Rap guanine nucleotide exchange factor 6 [K08020]
- RUNX1 (102099092): runt-related transcription factor 1 [K08367]
- GATA4 (102102578): GATA-binding protein 4 [K09183]
- HSPA4 (102102437): heat shock 70kDa protein 4 [K09489]
- MYL2 (102101963): myosin regulatory light chain 2 [K10351]
- MYH10 (102099111): myosin-10 [K10352]
- MYH9 (102103021): myosin-9 [K10352]
- MYH11 (102103611): myosin-11 isoform X2 [K10352]
- NEDD4 (102112350): E3 ubiquitin-protein ligase NEDD4 isoform X2 [K10591; EC 2.3.2.26]
- DLG2 (102102230): discs large protein 2 [K12075]
- DLG1 (102113578): disks large homolog 1 isoform X1 [K12076]
- MYL6 (102099481): myosin light chain 6 [K12751]
- MYL9 (102114384): myosin regulatory light chain 9 [K12755]
- LOC102103352 (102103352): myosin regulatory light chain 12 [K12757]
- MYL12B (102103899): myosin regulatory light chain 12 [K12757]
- ARHGEF2 (102104974): rho guanine nucleotide exchange factor 2 isoform X1 [K12791]
- NEDD4L (102111610): E3 ubiquitin-protein ligase NEDD4-like isoform X6 [K13305; EC 2.3.2.26]
- NHERF1 (102112878): sodium/hydrogen exchange regulatory cofactor NHE-RF1 [K13365]
- SCRIB (102104493): protein scribble [K16175]
- LOC102105995 (102105995): merlin [K16684]
- NF2 (102109425): merlin [K16684]
- AMOT (102106315): angiomotin [K16819]
- ACTR2 (102110518): actin-related protein 2 isoform X1 [K17260]
- MARVELD2 (102110470): MARVEL domain-containing protein 2 [K17291]
- ROCK2 (102103730): rho-associated protein kinase 2 isoform X5 [K17388; EC 2.7.11.39]
- PRKCE (102110578): protein kinase C epsilon type [K18050; EC 2.7.11.13]
- ACTR3 (102102803): actin-related protein 3 isoform X2 [K18584]
- ACTR3B (102104776): actin-related protein 3B [K18584]
- PRKCZ (102104412): protein kinase C zeta type isoform X1 [K18952; EC 2.7.11.13]
- WHAMM (102108014): WASP homolog-associated protein with actin, membranes and microtubules [K20479]
- ARHGAP17 (102112550): rho GTPase-activating protein 17 isoform X2 [K20638]
- ARHGEF18 (102106144): rho guanine nucleotide exchange factor 18 isoform X1 [K21066]
- MICALL2 (102105556): MICAL-like protein 2 [K21068]
- DLG3 (102100191): discs large protein 3 [K21098]
- 102100490: MARVEL domain-containing protein 3 [K21099]
- MARVELD3 (102114383): MARVEL domain-containing protein 3 [K21099]
- POPDC1 (102111863): blood vessel epicardial substance [K21108]
- MPP4 (102110568): MAGUK p55 subfamily member 4 [K21109]
- CGNL1 (102111441): cingulin-like protein 1 [K21110]
- EPB41L4B (102102833): band 4.1-like protein 4B [K21111]
- SYNPO (102113120): synaptopodin [K21112]
